Organism: Prunella himalayana. Proteins placed by automatic annotation (unreviewed entries).

Other members. Genes: Cox6a1 (PRUHIM_R10250, A0A7K5QLV3), Cox7b (PRUHIM_R01027, A0A7K5R3P9), Cox4i1 (PRUHIM_R09967, A0A7K5R611), Cox7c (PRUHIM_R10058, A0A7K5R674), Cox5a (PRUHIM_R14481, A0A7K5RAQ8), Cox8a (PRUHIM_R11598, A0A7K5RF74)

Pathway: oxidative phosphorylation (energy metabolism) in Prunella himalayana.
